Pathway: Pinene, camphor and geraniol degradation - Halomonas campaniensis
KEGG pathway hcs00907
Organism: Halomonas campaniensis (Prokaryotes > Bacteria > other Gammaproteobacteria > Halomonas)
The steps and any description are KEGG's general ones. This genome's genes are matched to them by orthology.
Class: Metabolism > Metabolism of terpenoids and polyketides

Reactions
* 3-Hydroxy-3-(4-methylpent-3-en-1-yl)glutaryl-CoA => 7-Methyl-3-oxo-6-octenoyl-CoA. 3-Hydroxy-3-(4-methylpent-3-en-1-yl)glutaryl-CoA <=> 7-Methyl-3-oxo-6-octenoyl-CoA + Acetate (R08090, EC 4.1.3.4). Catalysed by hydroxymethylglutaryl-CoA lyase: FF32_03345, FF32_16975.
* 7-Methyl-3-oxo-6-octenoyl-CoA => 5-Methylhex-4-enoyl-CoA. 7-Methyl-3-oxo-6-octenoyl-CoA + CoA <=> 5-Methylhex-4-enoyl-CoA + Acetyl-CoA (R08091, EC 2.3.1.16). Catalysed by acetyl-CoA acyltransferase: FF32_07595, fadA (FF32_12515).
* (2E)-5-Methylhexa-2,4-dienoyl-CoA => 3-Hydroxy-5-methylhex-4-enoyl-CoA. (2E)-5-Methylhexa-2,4-dienoyl-CoA + H2O <=> 3-Hydroxy-5-methylhex-4-enoyl-CoA (R08093, EC 4.2.1.17). Catalysed by enoyl-CoA hydratase: FF32_04550; 3-hydroxyacyl-CoA dehydrogenase / enoyl-CoA hydratase / 3-hydroxybutyryl-CoA epimerase / enoyl-CoA isomerase: fadB (FF32_12510).
* 3-Hydroxy-5-methylhex-4-enoyl-CoA => 5-Methyl-3-oxo-4-hexenoyl-CoA. 3-Hydroxy-5-methylhex-4-enoyl-CoA + NAD+ <=> 5-Methyl-3-oxo-4-hexenoyl-CoA + NADH + H+ (R08094, EC 1.1.1.35). Catalysed by 3-hydroxyacyl-CoA dehydrogenase / enoyl-CoA hydratase / 3-hydroxybutyryl-CoA epimerase / enoyl-CoA isomerase: fadB.
* 5-Methyl-3-oxo-4-hexenoyl-CoA => 3-Methylcrotonyl-CoA. 5-Methyl-3-oxo-4-hexenoyl-CoA + CoA <=> 3-Methylcrotonyl-CoA + Acetyl-CoA (R08095, EC 2.3.1.16). Catalysed by acetyl-CoA acyltransferase: FF32_07595, fadA.
* cis-2-Methyl-5-isopropylhexa-2,5-dienoyl-CoA => 3-Hydroxy-2,6-dimethyl-5-methylene-heptanoyl-CoA. cis-2-Methyl-5-isopropylhexa-2,5-dienoyl-CoA + H2O <=> 3-Hydroxy-2,6-dimethyl-5-methylene-heptanoyl-CoA (R06411, EC 4.2.1.17). Catalysed by enoyl-CoA hydratase: FF32_04550; 3-hydroxyacyl-CoA dehydrogenase / enoyl-CoA hydratase / 3-hydroxybutyryl-CoA epimerase / enoyl-CoA isomerase: fadB.
* trans-2-Methyl-5-isopropylhexa-2,5-dienoyl-CoA => 3-Hydroxy-2,6-dimethyl-5-methylene-heptanoyl-CoA. trans-2-Methyl-5-isopropylhexa-2,5-dienoyl-CoA + H2O <=> 3-Hydroxy-2,6-dimethyl-5-methylene-heptanoyl-CoA (R06412, EC 4.2.1.17). Catalysed by enoyl-CoA hydratase: FF32_04550; 3-hydroxyacyl-CoA dehydrogenase / enoyl-CoA hydratase / 3-hydroxybutyryl-CoA epimerase / enoyl-CoA isomerase: fadB.
